Organism: Homo sapiens
Evidence: text mining, prediction, high-throughput screens or automatic expansion of pathway diagrams; not curated as such by hand

Text-mined or predicted regulation:
- Transcription factors without a cited paper, each regulates transcription of [this gene product]: REST [ENCODE]

Target: hsa-miR-1257
Identifier: MIMAT0005908